Sphingolipid metabolism in Volvox reticuliferus

Class: Lipid metabolism. Proteins placed by automatic annotation (unreviewed entries).

Member: serine C-palmitoyltransferase (EC 2.3.1.50). Genes: Vretifemale_9786 (A0A8J4CFG7)
  L-serine + hexadecanoyl-CoA + H(+) = 3-oxosphinganine + CO2 + CoA [RHEA:14761]
Other members. Genes: Vretifemale_19963 (A0A8J4CYQ9), Vretifemale_15794 (A0A8J4FT14)
